One subsystem of AGORA2 Methanomassiliicoccus luminyensis B10, a genome-scale metabolic model of Methanomassiliicoccus luminyensis B10, version 2.01: 4 reactions and 4 genes.
Reactions are grouped by the subsystem they have in other AGORA2 strains.

1. Dimethylallyltranstransferase, EC 2.5.1.1
   Dimethylallyl diphosphate + Isopentenyl diphosphate → Geranyl diphosphate + Diphosphate  (cytoplasm)
   Genes: (g.223963.CDS.969 or g.223963.CDS.477 or g.223963.CDS.749) and (g.223963.CDS.477 or g.223963.CDS.969 or g.223963.CDS.749) and (g.223963.CDS.969 or g.223963.CDS.749) and (g.223963.CDS.969 or g.223963.CDS.477 or g.223963.CDS.749)
   Rhea 22411; KEGG R01658; MetaNetX MNXR97512

2. Geranyltranstransferase, EC 2.5.1.10
   Geranyl diphosphate + Isopentenyl diphosphate → Farnesyl diphosphate + Diphosphate  (cytoplasm)
   Genes: ((g.223963.CDS.749 or g.223963.CDS.477 or g.223963.CDS.969) and (g.223963.CDS.969 or g.223963.CDS.749) and (g.223963.CDS.749 or g.223963.CDS.477 or g.223963.CDS.969) and (g.223963.CDS.969 or g.223963.CDS.477 or g.223963.CDS.749)) or g.223963.CDS.477 or g.223963.CDS.969 or g.223963.CDS.749
   Rhea 19364; KEGG R02003; MetaNetX MNXR99634

3. Farnesyltranstransferase, EC 2.5.1.29
   Farnesyl diphosphate + Isopentenyl diphosphate → 2-trans,6-trans,10-trans-geranylgeranyl diphosphate(3-) + Diphosphate  (cytoplasm)
   Genes: g.223963.CDS.749 or g.223963.CDS.969 or g.223963.CDS.749 or g.223963.CDS.477 or g.223963.CDS.969
   MetaNetX MNXR55435

4. Farnesyltranstransferase (Trans, Trans, Cis-Geranylgeranyl Diphosphate-Generating), EC 2.5.1.-
   Farnesyl diphosphate + Isopentenyl diphosphate → Diphosphate + trans,trans,cis-Geranylgeranyl diphosphate  (cytoplasm)
   Genes: g.223963.CDS.511
   MetaNetX MNXR99666

Subsystem: Cholesterol metabolism